Butanoate metabolism in Hydrotalea flava isolate 2
Subsystem of AGORA2 Hydrotalea flava isolate 2, a genome-scale metabolic model of Hydrotalea flava isolate 2, version 2.01. It holds 3 reactions and 2 genes.
Reactions are grouped by the subsystem they have in other AGORA2 strains.

reaction | equation | compartment | EC | gene rule | PMID
acyl-CoA dehydrogenase (butanoyl-CoA) | crotonoyl-CoA(4-) + proton + Nicotinamide adenine dinucleotide - reduced ⇌ Butanoyl-CoA + Nicotinamide adenine dinucleotide | cytoplasm | 1.3.8.1 | BC379_RS00500 | -
acyl-CoA dehydrogenase (hexanoyl-CoA) | proton + trans-Hex-2-enoyl-CoA + Nicotinamide adenine dinucleotide - reduced ⇌ Hexanoyl-CoA (n-C6:0CoA) + Nicotinamide adenine dinucleotide | cytoplasm | 1.3.8.1 | BC379_RS00500 | -
acetoacetyl-CoA reductase | Acetoacetyl-CoA + proton + Nicotinamide adenine dinucleotide phosphate - reduced ⇌ (S)-3-hydroxybutanoyl-CoA(4-) + Nicotinamide adenine dinucleotide phosphate | cytoplasm | 1.1.1.36 | BC379_RS05655 | -

Genes: BC379_RS00500, BC379_RS05655